One subsystem of AGORA2 Paeniclostridium sordellii W3026, a genome-scale metabolic model of Paeniclostridium sordellii W3026, version 2.01: 5 reactions and 5 genes.
Reactions are grouped by the subsystem they have in other AGORA2 strains.

- D-Fructose 1-phosphate <=> Dihydroxyacetone phosphate + D-Glyceraldehyde in the cytoplasm. D-Fructose 1-Phosphate D-Glyceraldehyde-3-Phosphate-Lyase (EC 4.1.2.13), encoded by Paeniclostridium_sordellii_W3026__.RAST.CDS.3239.
- L-fucose <=> L-fuculose in the cytoplasm. L-fucose isomerase (EC 5.3.1.25), encoded by Paeniclostridium_sordellii_W3026__.RAST.CDS.456.
- ATP + L-fuculose => ADP + L-Fuculose 1-phosphate + H+ in the cytoplasm. L-fuculokinase (EC 2.7.1.51), encoded by Paeniclostridium_sordellii_W3026__.RAST.CDS.457.
- H2O + mannotriose (beta-1,4) <=> D-Galactose + Melibiose in the cytoplasm. Alpha-galactosidase (EC 3.2.1.22), encoded by Paeniclostridium_sordellii_W3026__.RAST.CDS.1816.
- D-Mannose 1-phosphate <=> D-Mannose 6-phosphate in the cytoplasm. Phosphomannomutase (EC 5.4.2.8), encoded by Paeniclostridium_sordellii_W3026__.RAST.CDS.2113.

Subsystem: Fructose and mannose metabolism